L-tryptophan biosynthesis in Clavibacter phaseoli

Class: Amino-acid biosynthesis. Proteins placed by automatic annotation (unreviewed entries).

Sub-pathway: L-tryptophan from chorismate
Step 1 of 5: anthranilate synthase (EC 4.1.3.27). Genes: trpE (ITJ42_11455, A0A8I0V9X4)
  chorismate + L-glutamine = anthranilate + pyruvate + L-glutamate + H(+) [RHEA:21732]
Step 2 of 5: anthranilate phosphoribosyltransferase (EC 2.4.2.18). Genes: trpD (ITJ42_11805, A0A8I0S839)
  N-(5-phospho-beta-D-ribosyl)anthranilate + diphosphate = 5-phospho-alpha-D-ribose 1-diphosphate + anthranilate [RHEA:11768]
Step 4 of 5: indole-3-glycerol-phosphate synthase (EC 4.1.1.48). Genes: trpC (ITJ42_11440, A0A8I0VDC7)
  1-(2-carboxyphenylamino)-1-deoxy-D-ribulose 5-phosphate + H(+) = (1S,2R)-1-C-(indol-3-yl)glycerol 3-phosphate + CO2 + H2O [RHEA:23476]
Step 5 of 5: tryptophan synthase (EC 4.2.1.20). Genes: trpA (ITJ42_11430, A0A8I0SC76), trpB (ITJ42_11435, A0A8I0SLA6)
  (1S,2R)-1-C-(indol-3-yl)glycerol 3-phosphate + L-serine = D-glyceraldehyde 3-phosphate + L-tryptophan + H2O [RHEA:10532]
